A KEGG organism pathway
Organism: Pseudanabaenococcus habilitatus (Prokaryotes > Bacteria > Cyanobacteriota > Pseudanabaenococcus)
Projected from a reference pathway through KEGG orthologs, so not all of it need apply to this organism.

[Reaction sequence 1]
1) CO2 + D-Ribulose 1,5-bisphosphate => 3-Phospho-D-glycerate. D-Ribulose 1,5-bisphosphate + CO2 + H2O <=> 2 3-Phospho-D-glycerate (R00024, EC 4.1.1.39). Catalysed by ribulose-bisphosphate carboxylase large chain: Syn7502_01669; ribulose-bisphosphate carboxylase small chain: Syn7502_01667.
2) 3-Phospho-D-glycerate => 3-Phospho-D-glyceroyl phosphate. ATP + 3-Phospho-D-glycerate <=> ADP + 3-Phospho-D-glyceroyl phosphate (R01512, EC 2.7.2.3). Catalysed by phosphoglycerate kinase: Syn7502_00312.
3) 3-Phospho-D-glyceroyl phosphate => D-Glyceraldehyde 3-phosphate. D-Glyceraldehyde 3-phosphate + Orthophosphate + NAD+ <=> 3-Phospho-D-glyceroyl phosphate + NADH + H+ (R01061, EC 1.2.1.59). Catalysed by glyceraldehyde-3-phosphate dehydrogenase (NAD(P)+) (phosphorylating): Syn7502_02294. Alternatively: D-Glyceraldehyde 3-phosphate + Orthophosphate + NADP+ <=> 3-Phospho-D-glyceroyl phosphate + NADPH + H+ (R01063, EC 1.2.1.59). Catalysed by glyceraldehyde-3-phosphate dehydrogenase (NAD(P)+) (phosphorylating): Syn7502_02294.
4) D-Glyceraldehyde 3-phosphate <=> Glycerone phosphate (R01015, EC 5.3.1.1). Catalysed by triosephosphate isomerase (TIM): Syn7502_03035.
5) D-Glyceraldehyde 3-phosphate + Glycerone phosphate => D-Fructose 1,6-bisphosphate. D-Fructose 1,6-bisphosphate <=> Glycerone phosphate + D-Glyceraldehyde 3-phosphate (R01068, EC 4.1.2.13). Catalysed by fructose-bisphosphate aldolase, class II: Syn7502_00729.
6) D-Fructose 1,6-bisphosphate => D-Fructose 6-phosphate. D-Fructose 1,6-bisphosphate + H2O <=> D-Fructose 6-phosphate + Orthophosphate (R00762, EC 3.1.3.11). Catalysed by fructose-1,6-bisphosphatase I: Syn7502_02267; fructose-1,6-bisphosphatase II / sedoheptulose-1,7-bisphosphatase: Syn7502_02653.
7) D-Fructose 6-phosphate + D-Glyceraldehyde 3-phosphate <=> D-Erythrose 4-phosphate + D-Xylulose 5-phosphate (R01067, EC 2.2.1.1). Catalysed by transketolase: Syn7502_01195.
8) D-Erythrose 4-phosphate + Glycerone phosphate => Sedoheptulose 1,7-bisphosphate. Sedoheptulose 1,7-bisphosphate <=> Glycerone phosphate + D-Erythrose 4-phosphate (R01829, EC 4.1.2.13). Catalysed by fructose-bisphosphate aldolase, class II: Syn7502_00729.
9) From the product of step 7: D-Erythrose 4-phosphate + D-Fructose 6-phosphate => Sedoheptulose 7-phosphate + D-Glyceraldehyde 3-phosphate. Sedoheptulose 7-phosphate + D-Glyceraldehyde 3-phosphate <=> D-Erythrose 4-phosphate + D-Fructose 6-phosphate (R08575, EC 2.2.1.2). Catalysed by transaldolase: Syn7502_00940.
10) From the product of step 8: Sedoheptulose 1,7-bisphosphate => Sedoheptulose 7-phosphate. Sedoheptulose 1,7-bisphosphate + H2O <=> Sedoheptulose 7-phosphate + Orthophosphate (R01845, EC 3.1.3.11, 3.1.3.37). Catalysed by fructose-1,6-bisphosphatase II / sedoheptulose-1,7-bisphosphatase: Syn7502_02653.
11) Sedoheptulose 7-phosphate + D-Glyceraldehyde 3-phosphate <=> D-Ribose 5-phosphate + D-Xylulose 5-phosphate (R01641, EC 2.2.1.1). Catalysed by transketolase: Syn7502_01195.
12) D-Ribose 5-phosphate <=> D-Ribulose 5-phosphate (R01056, EC 5.3.1.6). Catalysed by ribose 5-phosphate isomerase A: Syn7502_00615.
13) From the product of step 11: D-Xylulose 5-phosphate => D-Ribulose 5-phosphate. D-Ribulose 5-phosphate <=> D-Xylulose 5-phosphate (R01529, EC 5.1.3.1). Catalysed by ribulose-phosphate 3-epimerase: Syn7502_00657.
14) D-Ribulose 5-phosphate => D-Ribulose 1,5-bisphosphate. ATP + D-Ribulose 5-phosphate <=> ADP + D-Ribulose 1,5-bisphosphate (R01523, EC 2.7.1.19). Catalysed by phosphoribulokinase: Syn7502_01594.

[Reaction sequence 2]
1) Phosphoenolpyruvate + CO2 => Oxaloacetate. Orthophosphate + Oxaloacetate <=> H2O + Phosphoenolpyruvate + CO2 (R00345, EC 4.1.1.31). Catalysed by phosphoenolpyruvate carboxylase: Syn7502_00670.
2) Oxaloacetate => (S)-Malate. (S)-Malate + NAD+ <=> Oxaloacetate + NADH + H+ (R00342, EC 1.1.1.37). Catalysed by malate dehydrogenase: Syn7502_00257.

[Compounds on the reference map, across all species]
H2O; CO2; Pyruvate; Oxaloacetate; L-Alanine; L-Aspartate; Phosphoenolpyruvate; D-Fructose 6-phosphate; Glycerone phosphate; D-Ribose 5-phosphate; D-Glyceraldehyde 3-phosphate; (S)-Malate; 3-Phospho-D-glycerate; D-Ribulose 5-phosphate; D-Xylulose 5-phosphate; 3-Phospho-D-glyceroyl phosphate; D-Erythrose 4-phosphate; D-Fructose 1,6-bisphosphate; Sedoheptulose 1,7-bisphosphate; D-Ribulose 1,5-bisphosphate; Sedoheptulose 7-phosphate

This pathway is Carbon fixation in photosynthetic organisms - Pseudanabaenococcus habilitatus.
KEGG pathway synp00710
Class: Metabolism > Energy metabolism

[Modules complete in this genome]
  CAM (Crassulacean acid metabolism), dark (M00168)
  Reductive pentose phosphate cycle (Calvin cycle) (M00165)

[Related pathways]
  Glycolysis / Gluconeogenesis; Phenylalanine, tyrosine and tryptophan biosynthesis; Glyoxylate and dicarboxylate metabolism; Other carbon fixation pathways
